FMN biosynthesis in Chenopodium quinoa

Class: Cofactor biosynthesis. Proteins placed by automatic annotation (unreviewed entries).

Other members. Genes: LOC110693529 (A0A803LL73), AUR62016900 (A0A803LPM1), LOC110737661 (A0A803LVD5), LOC110690308 (A0A803N243)
